MapMan bin: Protein biosynthesis > ribosome biogenesis > ribosome assembly
Species: Utricularia gibba
Database: MapMan bin assignment (PLAZA 5.0)
Identifier: 17.1.4
Parent bin: Protein biosynthesis > ribosome biogenesis
Child terms with annotated genes: Protein biosynthesis > ribosome biogenesis > ribosome assembly > ribosomal protein arginine N-methyltransferase (PRMT3) (2)

Protein biosynthesis > ribosome biogenesis > ribosome assembly > ribosomal protein arginine N-methyltransferase (PRMT3) (2):
unitig_0.g2299 unitig_0.g2300
